Aminosugar metabolism in Bacteroides uniformis ERR2230138
Subsystem of AGORA2 Bacteroides uniformis ERR2230138, a genome-scale metabolic model of Bacteroides uniformis ERR2230138, version 2.01. It holds 18 reactions and 36 genes.

reaction | equation | compartment | EC | gene rule | PMID
N-acetylgalactosamine kinase (6-phosphate) | N-acetyl-D-galactosamine + ATP → N-Acetyl-D-galactosamine 6-phosphate + ADP + H+ | cytosol | 2.7.1.157 | - | -
N-acetylgalactosamine-6-phosphate amidohydrolase | N-Acetyl-D-galactosamine 6-phosphate + H2O → Acetate + D-galactosamine-6-phosphate | cytosol | 3.5.1.25 | - | -
Galactosamine-6-phosphate deaminase | D-galactosamine-6-phosphate + H2O → Ammonium + D-Tagatose 6-phosphate | cytosol | - | - | -
Hexosaminidase | N,N-diacetylchitobiose + H2O ⇌ 2 N-acetyl-D-glucosamine | cytosol | 3.2.1.52 | ERR2230138.contigs.RAST.CDS.1947 or ERR2230138.contigs.RAST.CDS.3846 or ERR2230138.contigs.RAST.CDS.4300 or ERR2230138.contigs.RAST.CDS.1265 or ERR2230138.contigs.RAST.CDS.3137 or ERR2230138.contigs.RAST.CDS.3845 or ERR2230138.contigs.RAST.CDS.1352 | -
N-Acetylglucosamine 2-Epimerase | N-acetyl-D-glucosamine ⇌ N-acetyl-D-mannosamine | cytosol | 5.1.3.8 | ERR2230138.contigs.RAST.CDS.3879 or ERR2230138.contigs.RAST.CDS.3385 or ERR2230138.contigs.RAST.CDS.4307 or ERR2230138.contigs.RAST.CDS.3378 | -
N-acetylneuraminate synthase | N-acetyl-D-mannosamine + H2O + Phosphoenolpyruvate → N-acetylneuraminate + phosphate | cytosol | 2.5.1.56, 4.1.3.19 | ERR2230138.contigs.RAST.CDS.1551 or ERR2230138.contigs.RAST.CDS.841 | -
CMP Sialic Acid Synthase | N-acetylneuraminate + CTP → CMP-N-acetyl-beta-neuraminate(2-) + Diphosphate | cytosol | 2.7.7.43 | ERR2230138.contigs.RAST.CDS.843 or ERR2230138.contigs.RAST.CDS.1557 or ERR2230138.contigs.RAST.CDS.1560 | -
UDP-N-acetyl-D-glucosamine 2-epimerase (Hydrolysis) | H2O + UDP-N-acetyl-alpha-D-glucosamine(2-) ⇌ N-acetyl-D-mannosamine + H+ + UDP | cytosol | 3.2.1.183, 5.1.3.14, 5.1.3.7 | ERR2230138.contigs.RAST.CDS.2065 or ERR2230138.contigs.RAST.CDS.1441 or ERR2230138.contigs.RAST.CDS.846 or ERR2230138.contigs.RAST.CDS.842 | -
N-Acetylglucosamine Kinase | N-acetyl-D-glucosamine + ATP → N-acetyl-D-glucosamine 6-phosphate(2-) + ADP + H+ | cytosol | 2.7.1.59 | - | -
N-Acetylglucosamine-6-Phosphate Deacetylase | N-acetyl-D-glucosamine 6-phosphate(2-) + H2O → Acetate + D-Glucosamine 6-phosphate | cytosol | 3.5.1.25 | ERR2230138.contigs.RAST.CDS.2428 | -
Glucosamine-6-Phosphate Deaminase | D-Glucosamine 6-phosphate + H2O → D-Fructose 6-phosphate + Ammonium | cytosol | 3.5.99.6 | ERR2230138.contigs.RAST.CDS.615 or ERR2230138.contigs.RAST.CDS.3240 or ERR2230138.contigs.RAST.CDS.2429 | -
Glutamine-Fructose-6-Phosphate Transaminase | D-Fructose 6-phosphate + L-glutamine → D-Glucosamine 6-phosphate + L-glutamate | cytosol | 2.6.1.16 | ERR2230138.contigs.RAST.CDS.2858 or ERR2230138.contigs.RAST.CDS.2788 | -
Hexokinase (D-Glucosamine:ATP) | ATP + D-Glucosamine → ADP + D-Glucosamine 6-phosphate + H+ | cytosol | 2.7.1.1, 2.7.1.8 | - | -
UDP-N-acetylglucosamine 2-epimerase | UDP-N-acetyl-alpha-D-glucosamine(2-) ⇌ UDP-N-acetyl-D-mannosamine | cytosol | 5.1.3.14 | ERR2230138.contigs.RAST.CDS.846 or ERR2230138.contigs.RAST.CDS.842 or ERR2230138.contigs.RAST.CDS.2065 or ERR2230138.contigs.RAST.CDS.1441 | -
beta-1,4-N-acetylmannosaminyltransferase | UDP-N-acetyl-D-mannosamine + Undecaprenyl diphospho N-acetyl-glucosamine ⇌ N-Acetyl-beta-D-mannosaminyl-1,4-N-acetyl-D- glucosaminyldiphosphoundecaprenol + H+ + UDP | cytosol | 2.4.1.187 | ERR2230138.contigs.RAST.CDS.739 | -
UDP-N-Acetylglucosamine 4-Epimerase | UDP-N-acetyl-alpha-D-glucosamine(2-) ⇌ UDP-N-acetyl-D-galactosamine(2-) | cytosol | 5.1.3.7 | ERR2230138.contigs.RAST.CDS.1437 or ERR2230138.contigs.RAST.CDS.2085 or ERR2230138.contigs.RAST.CDS.1023 or ERR2230138.contigs.RAST.CDS.2541 or ERR2230138.contigs.RAST.CDS.860 or ERR2230138.contigs.RAST.CDS.1534 | -
UDP-N-acetylglucosamine acyltransferase | (R)-3-Hydroxytetradecanoyl-[acyl-carrier protein] + UDP-N-acetyl-alpha-D-glucosamine(2-) ⇌ acyl carrier protein + UDP-3-O-(3-hydroxytetradecanoyl)-N-acetylglucosamine | cytosol | 2.3.1.129 | ERR2230138.contigs.RAST.CDS.4335 or ERR2230138.contigs.RAST.CDS.4054 | -
UDP-N-acetylglucosamine 1-carboxyvinyltransferase (EC 2.5.1.7) | Phosphoenolpyruvate + UDP-N-acetyl-alpha-D-glucosamine(2-) ⇌ phosphate + UDP-N-acetyl-3-O-(1-carboxyvinyl)-D-glucosamine | cytosol | 2.5.1.7 | ERR2230138.contigs.RAST.CDS.3148 | -